MapMan bin: RNA processing > RNA 3'-end processing
Species: Oropetium thomaeum
Database: MapMan bin assignment (PLAZA 5.0)
Identifier: 16.3
Parent bin: RNA processing
Child terms with annotated genes: RNA processing > RNA 3'-end processing > mRNA polyadenylation (30); RNA processing > RNA 3'-end processing > snRNA maturation (5)

RNA processing > RNA 3'-end processing > mRNA polyadenylation (30):
Ot_Chr2_g06327 Ot_Chr6_g26186 Ot_Chr2_gn32516 Ot_Chr4_g07410 Ot_Chr4_gn35427 Ot_Chr5_g14078 Ot_Chr2_g10851 Ot_Chr1_g18959 Ot_Chr2_g17640 Ot_Chr1_g25828 Ot_Chr7_g10158 Ot_Chr4_gn35032 Ot_Chr3_g19428 Ot_Chr9_g14063 Ot_Chr7_g10117 Ot_Chr1_g04268 Ot_Chr1_g18902 Ot_Chr3_g11513 Ot_Chr6_g01516 Ot_Chr2_g06352 Ot_Chr1_g20066 Ot_Chr2_g06015 Ot_Chr9_g02368 Ot_Chr3_g26363 Ot_Chr7_g13184
Ot_Chr3_gn34414 Ot_Chr5_g03538 Ot_Chr9_g20329 Ot_Chr4_g23564 Ot_Chr2_g15590

RNA processing > RNA 3'-end processing > snRNA maturation (5):
Ot_Chr4_g23564, Ot_Un30_g28108, Ot_Chr4_g00933, Ot_Chr3_g06851, Ot_Chr3_g13151
